DNA replication in Paracoccus homiensis

Class: Genetic information processing. Proteins placed by automatic annotation (unreviewed entries).

Member: ribonucleoside-diphosphate reductase (EC 1.17.4.1). Genes: SAMN04489858_10448 (A0A1I0D8L1), SAMN04489858_10449 (A0A1I0DAS0)
  a 2'-deoxyribonucleoside 5'-diphosphate + [thioredoxin]-disulfide + H2O = a ribonucleoside 5'-diphosphate + [thioredoxin]-dithiol [RHEA:23252]
